(R)-pantothenate biosynthesis in Rummeliibacillus stabekisii

Class: Cofactor biosynthesis. Proteins placed by automatic annotation (unreviewed entries).

Sub-pathway: (R)-pantoate from 3-methyl-2-oxobutanoate
Step 1 of 2: 3-methyl-2-oxobutanoate hydroxymethyltransferase (EC 2.1.2.11). Genes: panB (ATY39_03900, A0A143HB35)
  (6R)-5,10-methylene-5,6,7,8-tetrahydrofolate + 3-methyl-2-oxobutanoate + H2O = 2-dehydropantoate + (6S)-5,6,7,8-tetrahydrofolate [RHEA:11824]
Step 2 of 2: 2-dehydropantoate 2-reductase (EC 1.1.1.169). Genes: ATY39_02155 (A0A143H9D8), ATY39_08035 (A0A143HDT5)
  (R)-pantoate + NADP(+) = 2-dehydropantoate + NADPH + H(+) [RHEA:16233]

Sub-pathway: beta-alanine from L-aspartate
Step 1 of 1: aspartate 1-decarboxylase (EC 4.1.1.11). Genes: panD (ATY39_03910, A0A143HBI3)
  L-aspartate + H(+) = beta-alanine + CO2 [RHEA:19497]

Sub-pathway: (R)-pantothenate from (R)-pantoate and beta-alanine
Step 1 of 1: pantoate--beta-alanine ligase (AMP-forming) (EC 6.3.2.1). Genes: panC (ATY39_03905, A0A143HB77)
  (R)-pantoate + beta-alanine + ATP = (R)-pantothenate + AMP + diphosphate + H(+) [RHEA:10912]
